23S rRNA modification in Candidatus Bandiella numerosa

Genome GCF_029981845.1 (Alphaproteobacteria); 2 of 12 orthologous groups present.

- RlmE, 23S rRNA U2552 (ribose-2'-O)-methylase RlmE/FtsJ (COG0293; EC 2.1.1.166): N3Z17_RS00310 (WP_282472035.1, 211 aa)
  uridine(2552) in 23S rRNA + S-adenosyl-L-methionine = 2'-O-methyluridine(2552) in 23S rRNA + S-adenosyl-L-homocysteine + H(+)
- RluA, 23S rRNA- or tRNA-specific pseudouridine synthase RluA (COG0564; EC 5.4.99.28;EC 5.4.99.29): N3Z17_RS03230 (WP_282472568.1, 330 aa), N3Z17_RS05370 (WP_282471694.1, 306 aa)
  uridine(32) in tRNA = pseudouridine(32) in tRNA; uridine(746) in 23S rRNA = pseudouridine(746) in 23S rRNA
Not found in this genome: RlmF (COG3129), RlmH (COG1576), RlmJ (COG2961), RlmK (COG1092), RlmL (COG0116), RlmM (COG2933), RlmN (COG0820), RlhA (COG0826), MrnC (COG1939), YhaM (COG3481)
